Tetrahydrofolate interconversion in Hydrogenispora ethanolica

Class: One-carbon metabolism. Proteins placed by automatic annotation (unreviewed entries).

Member: glycine hydroxymethyltransferase (EC 2.1.2.1). Genes: glyA (EDC14_100615, A0A4V2QFK7)
  (6R)-5,10-methylene-5,6,7,8-tetrahydrofolate + glycine + H2O = (6S)-5,6,7,8-tetrahydrofolate + L-serine [RHEA:15481]
Member: methylenetetrahydrofolate reductase (NADH) (EC 1.5.1.54); methylenetetrahydrofolate reductase [NAD(P)H] (EC 1.5.1.20). Genes: EDC14_101053 (A0A4R1RUL1)
  (6S)-5-methyl-5,6,7,8-tetrahydrofolate + NAD(+) = (6R)-5,10-methylene-5,6,7,8-tetrahydrofolate + NADH + H(+) [RHEA:19821]
Member: formate--tetrahydrofolate ligase (EC 6.3.4.3). Genes: fhs (EDC14_104316, A0A4R1QZ74)
  (6S)-5,6,7,8-tetrahydrofolate + formate + ATP = (6R)-10-formyltetrahydrofolate + ADP + phosphate [RHEA:20221]
Member: methylenetetrahydrofolate dehydrogenase (NADP(+)) (EC 1.5.1.5); methenyltetrahydrofolate cyclohydrolase (EC 3.5.4.9). Genes: folD (EDC14_1011118, A0A4R1RU55)
  (6R)-5,10-methylene-5,6,7,8-tetrahydrofolate + NADP(+) = (6R)-5,10-methenyltetrahydrofolate + NADPH [RHEA:22812]
  (6R)-5,10-methenyltetrahydrofolate + H2O = (6R)-10-formyltetrahydrofolate + H(+) [RHEA:23700]
